Biosynthesis of enediyne antibiotics - Mycolicibacterium helvum
KEGG pathway mhev01059
Organism: Mycolicibacterium helvum (Prokaryotes > Bacteria > Actinomycetota > Mycolicibacterium)
Genes are placed on KEGG's reference pathway by orthology. The organism may not use every step.
Class: Metabolism > Metabolism of terpenoids and polyketides

Enediyne natural products are potent antitumor antibiotics produced by a variety of Actinomycetes. Enediyne has a unique structure consisting of three building blocks: aromatic, sugar and enediyne core. The enediyne core contains two acetylenic groups conjugated to a double bond in a 9- or 10-membered ring, and it is synthesized by an iterative type I polyketide synthase and other tailoring proteins. The 10-membered enediyne such as calicheamicin also contains an allylic trisulfide group, which acts as a trigger for diradical formation. This diagram shows the biosynthesis of C-1027, maduropeptin, neocarzinostatin, kedarcidin and calicheamicin. Some aromatic moieties are synthesized via iterative type I polyketide synthases, and others are derived from chorismate and aromatic amino acids such as tyrosine and azatyrosine. Finally, the aromatic and sugar building blocks are attached to the enediyne core by acyltransferases, condensation enzymes and glucosyltransferases.

Reactions
* Malonyl-CoA => 6-Methylsalicylate. Acetyl-CoA + 3 Malonyl-CoA + NADPH + H+ <=> 6-Methylsalicylate + 4 CoA + 3 CO2 + NADP+ + H2O (R07253, EC 2.3.1.165). Catalysed by 6-methylsalicylic acid synthase: ppsA (MHEL_20690).

Other genes on the map
* MHEL_35720: epoxide hydrolase [K21159]
